Cell division > cytokinesis > preprophase microtubule organization > stabilizing factor of microtubule orientation *(SAB/KIP)
Solanum tuberosum, MapMan bin assignment (Mercator4 v7, UniTato)

Identifier: 12.4.1.5
Parent bin: Cell division > cytokinesis > preprophase microtubule organization

Genes assigned to this bin (2):
- Soltu.DM.12G006570
- Soltu.DM.04G031230
